A KEGG organism pathway
Organism: Olea europaea var. sylvestris (wild olive) (Eukaryotes > Plants > Eudicots > Olive family)
Projected from a reference pathway through KEGG orthologs, so not all of it need apply to this organism.

Interactions and regulation (reference wiring, genes placed by orthology)
* 111375165 [CHMP5]/111383902 [CHMP5] binds 111403510 [VPS4] group (111403510 [VPS4], 111383046 [VPS4], 111400663 [VPS4], 111376105 [VPS4]).
* 111403510 [VPS4] group binds 111368342 [VTA1].
* 111374849 [CHMP7] binds 111412966 [CHMP4A_B] group (111412966 [CHMP4A_B], 111369721 [CHMP4A_B], 111399446 [CHMP4A_B], 111376120 [CHMP4A_B], 111385051 [CHMP4A_B], 111366126 [CHMP4A_B]).
* 111412966 [CHMP4A_B] group binds 111396243 [PDCD6IP]/111392718 [PDCD6IP].
* 111401532 [CHMP1] group (111401532 [CHMP1], 111401534 [CHMP1], 111369946 [CHMP1], 111367279 [CHMP1]) binds the complex of 111403510 [VPS4] group + 111368342 [VTA1] and 111403539 [CHMP2A] group (111403539 [CHMP2A], 111388978 [CHMP2A], 111392454 [CHMP2A], 111370457 [CHMP2A], 111366106 [CHMP2A], 111405793 [CHMP2B], 111402455 [CHMP2B]).

Genes
* 111383848: phosphatidylinositol 4-phosphate 5-kinase 8-like isoform X1 [K00889; EC 2.7.1.68]
* 111410718: phosphatidylinositol 4-phosphate 5-kinase 8-like isoform X1 [K00889; EC 2.7.1.68]
* 111410719: phosphatidylinositol 4-phosphate 5-kinase 8-like isoform X1 [K00889; EC 2.7.1.68]
* 111389123: phosphatidylinositol 4-phosphate 5-kinase 1-like [K00889; EC 2.7.1.68]
* 111394825: phosphatidylinositol 4-phosphate 5-kinase 6-like isoform X1 [K00889; EC 2.7.1.68]
* 111394372: phosphatidylinositol 4-phosphate 5-kinase 1-like [K00889; EC 2.7.1.68]
* 111396056: phosphatidylinositol 4-phosphate 5-kinase 9-like [K00889; EC 2.7.1.68]
* 111376053: phosphatidylinositol 4-phosphate 5-kinase 6-like [K00889; EC 2.7.1.68]
* 111411633: phosphatidylinositol 4-phosphate 5-kinase 4-like isoform X1 [K00889; EC 2.7.1.68]
* 111379163: phosphatidylinositol 4-phosphate 5-kinase 5-like [K00889; EC 2.7.1.68]
* 111403599: phosphatidylinositol 4-phosphate 5-kinase 1-like [K00889; EC 2.7.1.68]
* 111404132: phosphatidylinositol 4-phosphate 5-kinase 9-like [K00889; EC 2.7.1.68]
* 111394124: phosphatidylinositol 4-phosphate 5-kinase 2-like [K00889; EC 2.7.1.68]
* 111409098: phosphatidylinositol 4-phosphate 5-kinase 1-like [K00889; EC 2.7.1.68]
* 111408236: phosphatidylinositol 4-phosphate 5-kinase 5-like [K00889; EC 2.7.1.68]
* 111368181: phospholipase D alpha 1-like isoform X1 [K01115; EC 3.1.4.4]
* 111397988: phospholipase D delta-like [K01115; EC 3.1.4.4]
* 111401550: phospholipase D alpha 4 [K01115; EC 3.1.4.4]
* 111380831: phospholipase D delta-like [K01115; EC 3.1.4.4]
* 111408977: phospholipase D delta isoform X1 [K01115; EC 3.1.4.4]
* 111367935: phospholipase D zeta 1 isoform X1 [K01115; EC 3.1.4.4]
* 111394429: phospholipase D delta-like [K01115; EC 3.1.4.4]
* 111372165: phospholipase D alpha 1 [K01115; EC 3.1.4.4]
* 111372168: phospholipase D alpha 1-like isoform X1 [K01115; EC 3.1.4.4]
* 111372169: phospholipase D alpha 1-like [K01115; EC 3.1.4.4]
* 111372172: phospholipase D alpha 1-like isoform X1 [K01115; EC 3.1.4.4]
* 111368358: phospholipase D beta 1-like [K01115; EC 3.1.4.4]
* 111379048: phospholipase D beta 1-like isoform X1 [K01115; EC 3.1.4.4]
* 111380163: phospholipase D beta 2-like [K01115; EC 3.1.4.4]
* 111380165: phospholipase D beta 2-like [K01115; EC 3.1.4.4]
* 111407936: phospholipase D alpha 1-like [K01115; EC 3.1.4.4]
* 111410223: phospholipase D gamma 1-like [K01115; EC 3.1.4.4]
* 111389896: phospholipase D zeta 1-like isoform X1 [K01115; EC 3.1.4.4]
* 111392187: phospholipase D gamma 1-like [K01115; EC 3.1.4.4]
* 111401446: phospholipase D alpha 1-like [K01115; EC 3.1.4.4]
* 111401893: dynamin-2A-like [K01528; EC 3.6.5.5]
* 111388642: dynamin-2A-like [K01528; EC 3.6.5.5]
* 111403033: clathrin heavy chain 1-like [K04646]
* 111405495: clathrin heavy chain 1 [K04646]
* 111400407: AP-2 complex subunit alpha-1-like isoform X1 [K11824]
* 111375676: AP-2 complex subunit alpha-1-like isoform X1 [K11824]
* 111374495: AP-2 complex subunit mu [K11826]
* 111407421: AP-2 complex subunit mu-like [K11826]
* 111367593: AP-2 complex subunit sigma-like [K11827]
* 111378940: AP-2 complex subunit sigma [K11827]
* 111396638: clathrin interactor EPSIN 3-like isoform X1 [K12471]
* 111382229: clathrin interactor EPSIN 1-like [K12471]
* 111397425: epsin-3-like isoform X1 [K12471]
* 111392094: clathrin interactor EPSIN 2-like isoform X1 [K12471]
* 111382284: clathrin interactor EPSIN 2-like [K12471]
* 111407009: ENTH domain-containing protein C794.11c-like [K12471]
* 111393598: clathrin interactor EPSIN 2-like isoform X1 [K12471]
* 111392693: clathrin interactor EPSIN 1-like isoform X1 [K12471]
* 111378417: ENTH domain-containing protein C794.11c [K12471]
* 111397638: clathrin interactor EPSIN 3-like [K12471]
* 111380811: epidermal growth factor receptor substrate 15-like 1 [K12472]
* 111397192: epidermal growth factor receptor substrate 15-like 1 isoform X1 [K12472]
* 111408968: epidermal growth factor receptor substrate 15-like 1 isoform X1 [K12472]
* 111401985: protein EARLY-RESPONSIVE TO DEHYDRATION 7, chloroplastic-like [K19366]
* 111376871: protein EARLY-RESPONSIVE TO DEHYDRATION 7, chloroplastic-like [K19366]
* 111365720: actin-related protein 2-like [K17260]
* 111365427: actin-related protein 2 [K17260]
* 111376603: actin-related protein 3-like isoform X1 [K18584]
* 111406299: actin-related protein 3-like isoform X1 [K18584]
* 111394911: actin-related protein 3 [K18584]
* 111407460: actin-related protein 2/3 complex subunit 2B-like [K05758]
* 111379248: actin-related protein 2/3 complex subunit 2A [K05758]
* 111381035: actin-related protein 2/3 complex subunit 2B isoform X1 [K05758]
* 111402267: actin-related protein 2/3 complex subunit 3 [K05756]
* 111390714: actin-related protein 2/3 complex subunit 3-like [K05756]
* 111376637: actin-related protein 2/3 complex subunit 4 [K05755]
* 111369737: actin-related protein 2/3 complex subunit 5A [K05754]
* 111376879: heat shock 70 kDa protein 6, chloroplastic-like [K03283]
* 111388950: heat shock cognate 70 kDa protein 2 [K03283]
* 111401920: heat shock 70 kDa protein [K03283]
* 111375621: stromal 70 kDa heat shock-related protein, chloroplastic [K03283]
* 111394798: stromal 70 kDa heat shock-related protein, chloroplastic-like [K03283]
* 111405482: heat shock cognate 70 kDa protein [K03283]
* 111382731: heat shock cognate 70 kDa protein-like [K03283]
* 111385111: heat shock cognate 70 kDa protein 2-like [K03283]
* 111368132: heat shock 70 kDa protein-like [K03283]
* 111381884: stromal 70 kDa heat shock-related protein, chloroplastic-like [K03283]
* 111403572: heat shock cognate 70 kDa protein 2-like [K03283]
* 111405991: probable mediator of RNA polymerase II transcription subunit 37c [K03283]
* 111366489: heat shock cognate 70 kDa protein 2-like [K03283]
* 111389687: F-actin-capping protein subunit alpha isoform X1 [K10364]
* 111402092: probable F-actin-capping protein subunit beta [K10365]
* 111400615: probable F-actin-capping protein subunit beta [K10365]
* 111374250: vacuolar protein sorting-associated protein 29-like [K18467]
* 111371314: vacuolar protein sorting-associated protein 29 [K18467]
* 111404298: vacuolar protein sorting-associated protein 26A-like [K18466]
* 111393848: vacuolar protein sorting-associated protein 26A-like [K18466]
* 111394445: vacuolar protein sorting-associated protein 35B-like isoform X1 [K18468]
* 111390311: vacuolar protein sorting-associated protein 35B-like isoform X1 [K18468]
* 111388270: LOW QUALITY PROTEIN: AMSH-like ubiquitin thioesterase 3 [K11866; EC 3.4.19.12]
* 111400701: LOW QUALITY PROTEIN: AMSH-like ubiquitin thioesterase 1 [K11866; EC 3.4.19.12]
* 111379306: ras-related protein Rab7-like [K07897; EC 3.6.5.2]
* 111380453: ras-related protein Rab7 [K07897; EC 3.6.5.2]
* 111380462: ras-related protein Rab7 isoform X1 [K07897; EC 3.6.5.2]
* 111397396: ras-related protein Rab7 isoform X1 [K07897; EC 3.6.5.2]
* 111377263: ras-related protein Rab7-like [K07897; EC 3.6.5.2]
* 111407891: ras-related protein Rab7 [K07897; EC 3.6.5.2]
* 111408772: ras-related protein Rab7-like isoform X1 [K07897; EC 3.6.5.2]
* 111398050: protein ELC-like [K12183]
* 111376029: protein ELC-like [K12183]
* 111405973: protein ELC-like [K12183]
* 111384090: vacuolar protein sorting-associated protein 28 homolog 1-like [K12184]
* 111383796: vacuolar protein sorting-associated protein 28 homolog 2 [K12184]
* 111403129: vacuolar protein-sorting-associated protein 37 homolog 1-like isoform X1 [K12185]
* 111383302: vacuolar protein-sorting-associated protein 37 homolog 1-like [K12185]
* 111369462: vacuolar protein-sorting-associated protein 37 homolog 1-like [K12185]
* 111397335: vacuolar protein sorting-associated protein 22 homolog 1 isoform X1 [K12188]
* 111401529: vacuolar protein sorting-associated protein 36 isoform X1 [K12190]
* 111396362: vacuolar protein sorting-associated protein 25 [K12189]
* 111379652: vacuolar protein sorting-associated protein 20 homolog 2-like [K12195]
* 111393567: vacuolar protein sorting-associated protein 20 homolog 2-like [K12195]
* 111412966: vacuolar protein sorting-associated protein 32 homolog 2-like [K12194]
* 111369721: vacuolar protein sorting-associated protein 32 homolog 2-like [K12194]
* 111399446: vacuolar protein sorting-associated protein 32 homolog 2 [K12194]
* 111376120: vacuolar protein sorting-associated protein 32 homolog 2-like [K12194]
* 111385051: vacuolar protein sorting-associated protein 32 homolog 2-like [K12194]
* 111366126: vacuolar protein sorting-associated protein 32 homolog 2-like [K12194]
* 111400464: vacuolar protein sorting-associated protein 24 homolog 1-like [K12193]
* 111374643: vacuolar protein sorting-associated protein 24 homolog 1-like isoform X1 [K12193]
* 111403539: vacuolar protein sorting-associated protein 2 homolog 1-like [K12191]
* 111388978: vacuolar protein sorting-associated protein 2 homolog 1-like [K12191]
* 111392454: vacuolar protein sorting-associated protein 2 homolog 2-like [K12191]
* 111370457: vacuolar protein sorting-associated protein 2 homolog 2 [K12191]
* 111366106: vacuolar protein sorting-associated protein 2 homolog 1 [K12191]
* 111405793: vacuolar protein sorting-associated protein 2 homolog 3-like [K12192]
* 111402455: vacuolar protein sorting-associated protein 2 homolog 3 [K12192]
* 111374849: uncharacterized protein LOC111374849 [K15053]
* 111403510: protein SUPPRESSOR OF K(+) TRANSPORT GROWTH DEFECT 1-like isoform X1 [K12196]
* 111383046: protein SUPPRESSOR OF K(+) TRANSPORT GROWTH DEFECT 1-like [K12196]
* 111400663: protein SUPPRESSOR OF K(+) TRANSPORT GROWTH DEFECT 1-like [K12196]
* 111376105: protein SUPPRESSOR OF K(+) TRANSPORT GROWTH DEFECT 1 isoform X1 [K12196]
* 111368342: protein HOMOLOG OF MAMMALIAN LYST-INTERACTING PROTEIN 5 [K12199]
* 111401532: ESCRT-related protein CHMP1B-like [K12197]
* 111401534: ESCRT-related protein CHMP1B-like [K12197]
* 111369946: ESCRT-related protein CHMP1B-like [K12197]
* 111367279: ESCRT-related protein CHMP1B [K12197]
* 111375165: vacuolar protein sorting-associated protein 60.1-like [K12198]
* 111383902: vacuolar protein sorting-associated protein 60.1-like [K12198]
* 111396243: vacuolar-sorting protein BRO1 isoform X1 [K12200]
* 111392718: vacuolar-sorting protein BRO1-like [K12200]
* 111377526: maspardin isoform X1 [K19367]
* 111366265: sorting nexin 1-like [K17917]
* 111412520: sorting nexin 1-like isoform X1 [K17917]
* 111397177: ras-related protein RHN1 [K07889]
* 111405433: ras-related protein RABF1 isoform X1 [K07889]
* 111369756: ras-related protein RHN1-like isoform X1 [K07889]
* 111395121: EH domain-containing protein 1-like [K12483]
* 111395196: EH domain-containing protein 1-like [K12483]
* 111370776: EH domain-containing protein 1-like [K12483]
* 111402052: vacuolar protein sorting-associated protein 45 homolog [K12479]
* 111387062: ras-related protein RABE1c-like [K07901]
* 111388918: ras-related protein RABE1c-like isoform X1 [K07901]
* 111382726: ras-related protein RABE1c-like [K07901]
* 111410879: ras-related protein RABE1c-like [K07901]
* 111391745: ras-related protein RABE1c [K07901]
* 111379212: ras-related protein Rab-3A-like [K07901]
* 111405992: ras-related protein RABE1c-like isoform X1 [K07901]
* 111370504: ras-related protein RABA1c [K07904]
* 111368513: ras-related protein Rab11D-like [K07904]
* 111368515: ras-related protein Rab11D [K07904]
* 111369672: ras-related protein Rab11C-like [K07904]
* 111389990: ras-related protein RABA5a [K07904]
* 111369936: ras-related protein RABA5e-like [K07904]
* 111403849: ras-related protein RABA4d-like [K07904]
* 111381327: ras-related protein RABA3 [K07904]
* 111396665: ras-related protein RABA5c-like [K07904]
* 111377824: ras-related protein RABA4d-like [K07904]
* 111378336: ras-related protein Rab2BV-like [K07904]
* 111410457: ras-related protein RABA4c-like [K07904]
* 111409818: ras-related protein RABA2a [K07904]
* 111374098: ras-related protein Rab11D-like [K07904]
* 111395895: ras-related protein RABA5a-like [K07904]
* 111395897: ras-related protein RABA5a-like [K07904]
* 111407806: ras-related protein Rab2BV-like [K07904]
* 111367542: ras-related protein Rab11D [K07904]
* 111375629: ras-related protein RABA2a-like [K07904]
* 111399526: ras-related protein RABA4d-like [K07904]
* 111405882: ras-related protein Rab2BV [K07904]
* 111412153: ras-related protein RABA1d-like [K07904]
* 111382058: ras-related protein RABA2a-like [K07904]
* 111385441: ras-related protein Rab11D-like [K07904]
* 111381449: ras-related protein RABA5a-like [K07904]
* 111385167: ras-related protein RABA4c-like isoform X1 [K07904]
* 111408270: ras-related protein RABA5a-like [K07904]
* 111384350: ras-related protein RABA5c [K07904]
* 111397833: ras-related protein RABA1f-like [K07904]
* 111411285: ras-related protein Rab2BV-like [K07904]
* 111393477: ras-related protein RABA1f-like [K07904]
* 111382931: ras-related protein RABA1f [K07904]
* 111412345: ADP-ribosylation factor GTPase-activating protein AGD12-like isoform X1 [K12486]
* 111401743: probable ADP-ribosylation factor GTPase-activating protein AGD15 [K12486]
* 111397506: probable ADP-ribosylation factor GTPase-activating protein AGD5 isoform X1 [K12486]
* 111377862: probable ADP-ribosylation factor GTPase-activating protein AGD11 [K12486]
* 111401837: ADP-ribosylation factor GTPase-activating protein AGD12-like [K12486]
* 111394758: probable ADP-ribosylation factor GTPase-activating protein AGD5 isoform X1 [K12486]
* 111370049: ADP-ribosylation factor GTPase-activating protein AGD12-like [K12486]
* 111386231: probable ADP-ribosylation factor GTPase-activating protein AGD11 isoform X1 [K12486]
* 111384468: ADP-ribosylation factor GTPase-activating protein AGD2-like [K12489]
* 111396120: ADP-ribosylation factor GTPase-activating protein AGD3-like isoform X1 [K12489]
* 111398793: ADP-ribosylation factor GTPase-activating protein AGD3-like isoform X1 [K12489]
* 111398797: ADP-ribosylation factor GTPase-activating protein AGD3-like isoform X1 [K12489]
* 111410877: probable ADP-ribosylation factor GTPase-activating protein AGD6 [K12492]
* 111391731: probable ADP-ribosylation factor GTPase-activating protein AGD6 [K12492]
* 111387039: ADP-ribosylation factor GTPase-activating protein AGD7-like [K12492]
* 111385109: probable ADP-ribosylation factor GTPase-activating protein AGD6 [K12492]
* 111385132: ADP-ribosylation factor GTPase-activating protein AGD7-like [K12492]
* 111396257: probable ADP-ribosylation factor GTPase-activating protein AGD8 isoform X1 [K12493]
* 111398777: probable ADP-ribosylation factor GTPase-activating protein AGD8 isoform X1 [K12493]
* 111396077: brefeldin A-inhibited guanine nucleotide-exchange protein 1 [K18442]
* 111410820: brefeldin A-inhibited guanine nucleotide-exchange protein 2 [K18442]
* 111378905: ARF guanine-nucleotide exchange factor GNOM-like [K18443]
* 111368624: ARF guanine-nucleotide exchange factor GNOM-like [K18443]
* 111401927: ARF guanine-nucleotide exchange factor GNL2 [K18443]
* 111377588: ARF guanine-nucleotide exchange factor GNOM-like [K18443]
* 111401994: ADP-ribosylation factor 2-like [K07937]
* 111409993: ADP-ribosylation factor-like [K07937]
* 111398877: ADP-ribosylation factor 2 [K07937]
* 111381692: ADP-ribosylation factor 1-like [K07937]
* 111408098: ADP-ribosylation factor 1-like [K07937]
* 111390116: ADP-ribosylation factor 1-like [K07937]
* 111394399: ADP-ribosylation factor [K07937]
* 111406343: ADP-ribosylation factor 2-like [K07937]
* 111391844: ADP-ribosylation factor 1-like [K07937]
* 111376981: uncharacterized protein LOC111376981 isoform X1 [K07937]
* 111390371: ADP-ribosylation factor 1-like [K07937]
* 111396175: ADP-ribosylation factor 2 [K07937]
* 111411767: ADP-ribosylation factor-like [K07937]
* 111395421: ADP-ribosylation factor 2 [K07937]
* 111403392: ADP-ribosylation factor 2 [K07937]
* 111374028: ADP-ribosylation factor 1-like 2 isoform X1 [K07937]
* 111395982: ADP-ribosylation factor 1-like 2 [K07937]

The pathway described above: Endocytosis - Olea europaea var. sylvestris (wild olive)
KEGG pathway oeu04144
Class: Cellular Processes > Transport and catabolism
